# Monobactam biosynthesis - Staphylococcus pettenkoferi
KEGG pathway spet00261
Organism: Staphylococcus pettenkoferi (Prokaryotes > Bacteria > Bacilli > Staphylococcus)
Genes are placed on KEGG's reference pathway by orthology. The organism may not use every step.
Class: Metabolism > Biosynthesis of other secondary metabolites

[Reactions]
* L-Aspartate => 4-Phospho-L-aspartate. ATP + L-Aspartate <=> ADP + 4-Phospho-L-aspartate (R00480, EC 2.7.2.4). Catalysed by aspartate kinase: CEP67_01275.
* Sulfate => Adenylyl sulfate. ATP + Sulfate <=> Diphosphate + Adenylyl sulfate (R00529, EC 2.7.7.4). Catalysed by sulfate adenylyltransferase: sat (CEP67_07490).
* Pyruvate + L-Aspartate 4-semialdehyde => (2S,4S)-4-Hydroxy-2,3,4,5-tetrahydrodipicolinate. L-Aspartate 4-semialdehyde + Pyruvate <=> (2S,4S)-4-Hydroxy-2,3,4,5-tetrahydrodipicolinate + H2O (R10147, EC 4.3.3.7). Catalysed by 4-hydroxy-tetrahydrodipicolinate synthase: CEP67_01565.
* (2S,4S)-4-Hydroxy-2,3,4,5-tetrahydrodipicolinate => 2,3,4,5-Tetrahydrodipicolinate. 2,3,4,5-Tetrahydrodipicolinate + NAD+ + H2O <=> (2S,4S)-4-Hydroxy-2,3,4,5-tetrahydrodipicolinate + NADH + H+ (R04198, EC 1.17.1.8). Catalysed by 4-hydroxy-tetrahydrodipicolinate reductase: CEP67_01570.
* (2S,4S)-4-Hydroxy-2,3,4,5-tetrahydrodipicolinate => 2,3,4,5-Tetrahydrodipicolinate. 2,3,4,5-Tetrahydrodipicolinate + NADP+ + H2O <=> (2S,4S)-4-Hydroxy-2,3,4,5-tetrahydrodipicolinate + NADPH + H+ (R04199, EC 1.17.1.8). Catalysed by 4-hydroxy-tetrahydrodipicolinate reductase: CEP67_01570.

[Other genes on the map]
* CEP67_01560: aspartate-semialdehyde dehydrogenase [K00133; EC 1.2.1.11]
